NAD(+) biosynthesis in Paramylibacter kogurei

Class: Cofactor biosynthesis. Proteins placed by automatic annotation (unreviewed entries).

Sub-pathway: iminoaspartate from L-aspartate (oxidase route)
Step 1 of 1: L-aspartate oxidase (EC 1.4.3.16). Genes: BFP76_11490 (A0A2G5KBW5)
  L-aspartate + O2 = iminosuccinate + H2O2 [RHEA:25876]

Sub-pathway: quinolinate from L-kynurenine
Step 2 of 3: kynureninase (EC 3.7.1.3). Genes: BFP76_02540 (A0A2G5K7R2)
  L-kynurenine + H2O = anthranilate + L-alanine + H(+) [RHEA:16813]
  3-hydroxy-L-kynurenine + H2O = 3-hydroxyanthranilate + L-alanine + H(+) [RHEA:25143]

Sub-pathway: quinolinate from iminoaspartate
Step 1 of 1: quinolinate synthase (EC 2.5.1.72). Genes: nadA (BFP76_11495, A0A2G5KD22)
  iminosuccinate + dihydroxyacetone phosphate = quinolinate + phosphate + 2 H2O + H(+) [RHEA:25888]

Sub-pathway: nicotinate D-ribonucleotide from quinolinate
Step 1 of 1: nicotinate-nucleotide diphosphorylase (carboxylating) (EC 2.4.2.19). Genes: BFP76_11485 (A0A2G5KBU5)
  nicotinate beta-D-ribonucleotide + CO2 + diphosphate = quinolinate + 5-phospho-alpha-D-ribose 1-diphosphate + 2 H(+) [RHEA:12733]

Sub-pathway: deamido-NAD(+) from nicotinate D-ribonucleotide
Step 1 of 1: nicotinate-nucleotide adenylyltransferase (EC 2.7.7.18). Genes: nadD (BFP76_02085, A0A2G5K3D9)
  nicotinate beta-D-ribonucleotide + ATP + H(+) = deamido-NAD(+) + diphosphate [RHEA:22860]

Sub-pathway: NAD(+) from deamido-NAD(+) (L-Gln route)
Step 1 of 1: NAD(+) synthase (glutamine-hydrolyzing) (EC 6.3.5.1). Genes: nadE (BFP76_13405, A0A2G5KAA3)
  deamido-NAD(+) + L-glutamine + ATP + H2O = L-glutamate + AMP + diphosphate + NAD(+) + H(+) [RHEA:24384]
